# Ubiquinone and other terpenoid-quinone biosynthesis - Punctularia strigosozonata
KEGG pathway psq00130
Organism: Punctularia strigosozonata (Eukaryotes > Fungi > Basidiomycetes > Agaricomycetes)
Projected from a reference pathway through KEGG orthologs, so not all of it need apply to this organism.
Class: Metabolism > Metabolism of cofactors and vitamins

Ubiquinone (UQ), also called coenzyme Q, and plastoquinone (PQ) are electron carriers in oxidative phosphorylation and photosynthesis, respectively. The quinoid nucleus of ubiquinone is derived from the shikimate pathway; 4-hydroxybenzoate is directly formed from chorismate in bacteria, while it can be formed from either chorismate or tyrosine in yeast. The following biosynthesis of terpenoid moiety involves reactions of prenylation, decarboxylation, and three hydroxylations alternating with three methylations. The order of these reactions are somewhat different between bacteria and yeast. Phylloquinone (vitamin K1), menaquinone (vitamin K2), and tocopherol (vitamin E) are fat-soluble vitamins. Phylloquinone is a compound present in all photosynthetic plants serving as a cofactor for photosystem I-mediated electron transport. Menaquinone is an obligatory component of the electron-transfer pathway in bacteria.

Ubiquinone biosynthesis, eukaryotes, 4-hydroxybenzoate + polyprenyl-PP => ubiquinone (module M00128, complete in this genome):
1. 4-Hydroxybenzoate + all-trans-Polyprenyl diphosphate => 4-Hydroxy-3-polyprenylbenzoate. all-trans-Polyprenyl diphosphate + 4-Hydroxybenzoate <=> 4-Hydroxy-3-polyprenylbenzoate + Diphosphate (R05000, EC 2.5.1.39). Catalysed by 4-hydroxybenzoate polyprenyltransferase: PUNSTDRAFT_118087, PUNSTDRAFT_100203, PUNSTDRAFT_126822, PUNSTDRAFT_121915, PUNSTDRAFT_82742.
2. 4-Hydroxy-3-polyprenylbenzoate => 3,4-Dihydroxy-5-polyprenylbenzoate. 4-Hydroxy-3-polyprenylbenzoate + 2 Reduced [2Fe-2S] ferredoxin + Oxygen + 2 H+ <=> 3,4-Dihydroxy-5-polyprenylbenzoate + 2 Oxidized [2Fe-2S] ferredoxin + H2O (R08770, EC 1.14.15.45). Catalysed by 4-hydroxy-3-polyprenylbenzoate 5-hydroxylase / 2-methoxy-6-polyprenylphenol 4-hydroxylase: PUNSTDRAFT_101551.
3. 3,4-Dihydroxy-5-polyprenylbenzoate => 3-Methoxy-4-hydroxy-5-polyprenylbenzoate. 3,4-Dihydroxy-5-polyprenylbenzoate + S-Adenosyl-L-methionine <=> 3-Methoxy-4-hydroxy-5-polyprenylbenzoate + S-Adenosyl-L-homocysteine (R08771, EC 2.1.1.114). Catalysed by polyprenyldihydroxybenzoate methyltransferase / 3-demethylubiquinol 3-O-methyltransferase: PUNSTDRAFT_90723.
4. 3-Methoxy-4-hydroxy-5-polyprenylbenzoate => 2-Polyprenyl-6-methoxyphenol. 3-Methoxy-4-hydroxy-5-polyprenylbenzoate <=> 2-Polyprenyl-6-methoxyphenol + CO2 (R08772, EC 4.1.1.130). Catalysed by 4-hydroxy-3-methoxy-5-polyprenylbenzoate decarboxylase: PUNSTDRAFT_143405.
5. 2-Polyprenyl-6-methoxyphenol => 2-Methoxy-6-all-trans-polyprenyl-1,4-benzoquinol. 2-Polyprenyl-6-methoxyphenol + 2 Reduced [2Fe-2S] ferredoxin + Oxygen + 2 H+ <=> 2-Methoxy-6-all-trans-polyprenyl-1,4-benzoquinol + 2 Oxidized [2Fe-2S] ferredoxin + H2O (R13426, EC 1.14.15.46). Catalysed by 4-hydroxy-3-polyprenylbenzoate 5-hydroxylase / 2-methoxy-6-polyprenylphenol 4-hydroxylase: PUNSTDRAFT_101551.
6. 2-Methoxy-6-all-trans-polyprenyl-1,4-benzoquinol => 5-Methoxy-2-methyl-3-(all-trans-polyprenyl)benzene-1,4-diol. S-Adenosyl-L-methionine + 2-Methoxy-6-all-trans-polyprenyl-1,4-benzoquinol <=> S-Adenosyl-L-homocysteine + 5-Methoxy-2-methyl-3-(all-trans-polyprenyl)benzene-1,4-diol (R09737, EC 2.1.1.201). Catalysed by 2-methoxy-6-polyprenyl-1,4-benzoquinol methylase: PUNSTDRAFT_49607.
7. 5-Methoxy-2-methyl-3-(all-trans-polyprenyl)benzene-1,4-diol <=> 2-Polyprenyl-3-methyl-6-methoxy-1,4-benzoquinone. Reaction R13456. No gene is listed for this step.
8. 2-Polyprenyl-3-methyl-6-methoxy-1,4-benzoquinone => 2-Polyprenyl-3-methyl-5-hydroxy-6-methoxy-1,4-benzoquinone. Reaction R13408. No gene is listed for this step.
9. 2-Polyprenyl-3-methyl-5-hydroxy-6-methoxy-1,4-benzoquinone <=> Ubiquinone. 2-Polyprenyl-3-methyl-5-hydroxy-6-methoxy-1,4-benzoquinone + S-Adenosyl-L-methionine <=> Ubiquinone + S-Adenosyl-L-homocysteine (R08781, EC 2.1.1.64). Catalysed by polyprenyldihydroxybenzoate methyltransferase / 3-demethylubiquinol 3-O-methyltransferase: PUNSTDRAFT_90723.

Further reactions:
- 5-Methoxy-2-methyl-3-(all-trans-polyprenyl)benzene-1,4-diol => 3-Demethylubiquinol. 5-Methoxy-2-methyl-3-(all-trans-polyprenyl)benzene-1,4-diol + Reduced acceptor + Oxygen <=> 3-Demethylubiquinol + Acceptor + H2O (R12067, EC 1.14.99.60). Catalysed by 3-demethoxyubiquinol 3-hydroxylase: PUNSTDRAFT_70311.
- Phylloquinone => Phylloquinol. Phylloquinone + NADH + H+ <=> Phylloquinol + NAD+ (R03816, EC 1.6.5.2). Catalysed by NAD(P)H dehydrogenase (quinone): PUNSTDRAFT_120592, PUNSTDRAFT_154771.
- Links 2-Polyprenyl-3-methyl-6-methoxy-1,4-benzoquinone and 2-Polyprenyl-3-methyl-5-hydroxy-6-methoxy-1,4-benzoquinone. 2-Polyprenyl-3-methyl-6-methoxy-1,4-benzoquinone + Reduced acceptor + Oxygen <=> 2-Polyprenyl-3-methyl-5-hydroxy-6-methoxy-1,4-benzoquinone + Acceptor + H2O (R08775, EC 1.14.13.-). Catalysed by 3-demethoxyubiquinol 3-hydroxylase: PUNSTDRAFT_70311.
- Menaquinone => Menaquinol. Menaquinone + H+ + NADH <=> Menaquinol + NAD+ (R02964, EC 1.6.5.2). Catalysed by NAD(P)H dehydrogenase (quinone): PUNSTDRAFT_120592, PUNSTDRAFT_154771.
- L-Tyrosine => 3-(4-Hydroxyphenyl)pyruvate. L-Tyrosine + 2-Oxoglutarate <=> 3-(4-Hydroxyphenyl)pyruvate + L-Glutamate (R00734, EC 2.6.1.5, 2.6.1.57). Catalysed by tyrosine aminotransferase: PUNSTDRAFT_53871; aromatic amino acid aminotransferase I / 2-aminoadipate transaminase: PUNSTDRAFT_125467, PUNSTDRAFT_104522.
- 4-Coumarate => p-Coumaroyl-CoA. ATP + 4-Coumarate + CoA <=> AMP + Diphosphate + p-Coumaroyl-CoA (R01616, EC 6.2.1.12). Catalysed by 4-coumarate--CoA ligase: PUNSTDRAFT_48902.
- 2-Hexaprenyl-3-methyl-5-hydroxy-6-methoxy-1,4-benzoquinone => Ubiquinone. 2-Hexaprenyl-3-methyl-5-hydroxy-6-methoxy-1,4-benzoquinone + S-Adenosyl-L-methionine <=> Ubiquinone-6 + S-Adenosyl-L-homocysteine (R02175, EC 2.1.1.64). Catalysed by polyprenyldihydroxybenzoate methyltransferase / 3-demethylubiquinol 3-O-methyltransferase: PUNSTDRAFT_90723.
- S-Adenosyl-L-methionine + 3-Demethylubiquinone-9 <=> S-Adenosyl-L-homocysteine + Ubiquinone-9 (R07235, EC 2.1.1.64). Catalysed by polyprenyldihydroxybenzoate methyltransferase / 3-demethylubiquinol 3-O-methyltransferase: PUNSTDRAFT_90723.
- 2-Polyprenyl-6-methoxyphenol + Oxygen <=> 2-Polyprenyl-6-methoxy-1,4-benzoquinone + H2O (R08773, EC 1.14.13.-). Catalysed by 4-hydroxy-3-polyprenylbenzoate 5-hydroxylase / 2-methoxy-6-polyprenylphenol 4-hydroxylase: PUNSTDRAFT_101551.
- 2-Polyprenyl-6-methoxy-1,4-benzoquinone + S-Adenosyl-L-methionine <=> 2-Polyprenyl-3-methyl-6-methoxy-1,4-benzoquinone + S-Adenosyl-L-homocysteine (R08774). Catalysed by 2-methoxy-6-polyprenyl-1,4-benzoquinol methylase: PUNSTDRAFT_49607.

Modules complete in this genome:
- Ubiquinone biosynthesis, eukaryotes, 4-hydroxybenzoate + polyprenyl-PP => ubiquinone (M00128)
